Aminosugar metabolism in Acinetobacter baumannii LAC 4
Subsystem of AGORA2 Acinetobacter baumannii LAC 4, a genome-scale metabolic model of Acinetobacter baumannii LAC 4, version 2.01. It holds 8 reactions and 11 genes.

- D-Fructose 6-phosphate + L-glutamine → D-Glucosamine 6-phosphate + L-glutamate in the cytosol. Glutamine-Fructose-6-Phosphate Transaminase (EC 2.6.1.16), encoded by RR41_RS00420.
- N-Acetyl-D-glucosamine 1-phosphate + H+ + UTP → Diphosphate + UDP-N-acetyl-alpha-D-glucosamine(2-) in the cytosol. UDP-N-Acetylglucosamine Diphosphorylase (EC 2.7.7.23), encoded by RR41_RS00425 and RR41_RS00425.
- UDP-N-acetyl-alpha-D-glucosamine(2-) ⇌ UDP-N-acetyl-D-mannosamine in the cytosol. UDP-N-acetylglucosamine 2-epimerase (EC 5.1.3.14), encoded by RR41_RS18625 or RR41_RS18565 or RR41_RS03005 or RR41_RS05015.
- H2O + UDP-N-acetyl-alpha-D-glucosamine(2-) ⇌ N-acetyl-D-mannosamine + H+ + UDP in the cytosol. UDP-N-acetyl-D-glucosamine 2-epimerase (Hydrolysis) (EC 3.2.1.183, 5.1.3.14, 5.1.3.7), encoded by RR41_RS18565 or RR41_RS03005 or RR41_RS05015 or RR41_RS18625.
- N-acetyl-D-mannosamine + H2O + Phosphoenolpyruvate → N-acetylneuraminate + phosphate in the cytosol. N-acetylneuraminate synthase (EC 2.5.1.56, 4.1.3.19), encoded by RR41_RS18620.
- UDP-N-acetyl-alpha-D-glucosamine(2-) ⇌ UDP-N-acetyl-D-galactosamine(2-) in the cytosol. UDP-N-Acetylglucosamine 4-Epimerase (EC 5.1.3.7), encoded by RR41_RS07965 or RR41_RS18525.
- (R)-3-Hydroxytetradecanoyl-[acyl-carrier protein] + UDP-N-acetyl-alpha-D-glucosamine(2-) ⇌ acyl carrier protein + UDP-3-O-(3-hydroxytetradecanoyl)-N-acetylglucosamine in the cytosol. UDP-N-acetylglucosamine acyltransferase (EC 2.3.1.129), encoded by RR41_RS08095.
- Phosphoenolpyruvate + UDP-N-acetyl-alpha-D-glucosamine(2-) ⇌ phosphate + UDP-N-acetyl-3-O-(1-carboxyvinyl)-D-glucosamine in the cytosol. UDP-N-acetylglucosamine 1-carboxyvinyltransferase (EC 2.5.1.7), encoded by RR41_RS15815.